A KEGG organism pathway
Organism: Methylotuvimicrobium buryatense (Prokaryotes > Bacteria > other Gammaproteobacteria > Methylotuvimicrobium)
Projected from a reference pathway through KEGG orthologs, so not all of it need apply to this organism.

## Genes
EQU24_15035: DNA polymerase III subunit epsilon [K02342; EC 2.7.7.7]
EQU24_04845: DNA polymerase III subunit alpha [K02337; EC 2.7.7.7]
EQU24_09240: DNA polymerase III subunit gamma/tau [K02343; EC 2.7.7.7]
EQU24_10345: DNA polymerase III subunit delta' [K02341; EC 2.7.7.7]
EQU24_17870: DNA polymerase III subunit delta [K02340; EC 2.7.7.7]
EQU24_03335: DNA polymerase III subunit chi [K02339; EC 2.7.7.7]
EQU24_00010: DNA polymerase III subunit beta [K02338; EC 2.7.7.7]
dnaB (EQU24_08630): replicative DNA helicase [K02314; EC 5.6.2.3]
EQU24_00515: DNA primase [K02316; EC 2.7.7.101]
ssb (EQU24_11330): single-stranded DNA-binding protein [K03111]
EQU24_15050: ribonuclease HI [K03469; EC 3.1.26.4]
EQU24_04840: ribonuclease HII [K03470; EC 3.1.26.4]
polA (EQU24_02440): DNA polymerase I [K02335; EC 2.7.7.7]
EQU24_09845: DNA ligase [K01972; EC 6.5.1.2]

The pathway described above: DNA replication - Methylotuvimicrobium buryatense
KEGG pathway mbur03030
Class: Genetic Information Processing > Replication and repair

A complex network of interacting proteins and enzymes is required for DNA replication. Generally, DNA replication follows a multistep enzymatic pathway. At the DNA replication fork, a DNA helicase (DnaB or MCM complex) precedes the DNA synthetic machinery and unwinds the duplex parental DNA in cooperation with the SSB or RPA. On the leading strand, replication occurs continuously in a 5 to 3 direction, whereas on the lagging strand, DNA replication occurs discontinuously by synthesis and joining of short Okazaki fragments. In prokaryotes, the leading strand replication apparatus consists of a DNA polymerase (pol III core), a sliding clamp (beta), and a clamp loader (gamma delta complex). The DNA primase (DnaG) is needed to form RNA primers. Normally, during replication of the lagging-strand DNA template, an RNA primer is removed either by an RNase H or by the 5 to 3 exonuclease activity of DNA pol I, and the DNA ligase joins the Okazaki fragments. In eukaryotes, three DNA polymerases (alpha, delta, and epsilon) have been identified. DNA primase forms a permanent complex with DNA polymerase alpha. PCNA and RFC function as a clamp and a clamp loader. FEN 1 and RNase H1 remove the RNA from the Okazaki fragments and DNA ligase I joins the DNA.
